MapMan bin: Protein biosynthesis > organelle machinery > mitochondrial ribosome > small ribosomal subunit proteome > component mtRPS13 or psRPS13
Species: Ananas comosus
Database: MapMan bin assignment (PLAZA 5.0)
Identifier: 17.7.1.2.11
Parent bin: Protein biosynthesis > organelle machinery > mitochondrial ribosome > small ribosomal subunit proteome

Genes assigned to this bin (3):
- Aco029054
- LOC109718607 (30S ribosomal protein S13, chloroplastic-like)
- Aco026918
